GPR34: predicted functional interactions
Reactome functional interaction network. Organism: Homo sapiens.

GPR34 has a predicted functional interaction (classifier score) with C3AR1 (0.94), CCR1 (0.90), CD53 (0.91), CSF1R (0.93), FPR3 (0.90), GPR61 (0.91), GPR65 (0.95), GPR82 (0.95), P2RY10 (0.89), P2RY12 (0.90), P2RY13 (0.91), RGS18 (0.91), RXFP4 (0.89), TLR7 (0.89), TLR8 (0.90).